Organism: Rhodopseudomonas palustris HaA2. Proteins placed by automatic annotation (unreviewed entries).

Member: molybdopterin synthase (EC 2.8.1.12). Genes: RPB_1174 (Q2J0X6)
  2 [molybdopterin-synthase sulfur-carrier protein]-C-terminal-Gly-aminoethanethioate + cyclic pyranopterin phosphate + H2O = molybdopterin + 2 [molybdopterin-synthase sulfur-carrier protein]-C-terminal Gly-Gly + 2 H(+) [RHEA:26333]
Member: molybdopterin molybdotransferase (EC 2.10.1.1). Genes: RPB_2808 (Q2IWA0)
  adenylyl-molybdopterin + molybdate = Mo-molybdopterin + AMP + H(+) [RHEA:35047]
Member: GTP 3',8-cyclase (EC 4.1.99.22). Genes: moaA (RPB_3389, Q2IUM5)
  GTP + AH2 + S-adenosyl-L-methionine = (8S)-3',8-cyclo-7,8-dihydroguanosine 5'-triphosphate + 5'-deoxyadenosine + L-methionine + A + H(+) [RHEA:49576]
Member: cyclic pyranopterin monophosphate synthase (EC 4.6.1.17). Genes: moaC (RPB_2799, Q2IWA9)
  (8S)-3',8-cyclo-7,8-dihydroguanosine 5'-triphosphate = cyclic pyranopterin phosphate + diphosphate [RHEA:49580]
Other members. Genes: RPB_1075 (Q2J175)

Pathway: molybdopterin biosynthesis (cofactor biosynthesis) in Rhodopseudomonas palustris HaA2.
